Pathway: RNA degradation - Salmonella sp. SSDFZ69
KEGG pathway salz03018
Organism: Salmonella sp. SSDFZ69 (Prokaryotes > Bacteria > Enterobacteria > Salmonella)
Projected from a reference pathway through KEGG orthologs, so not all of it need apply to this organism.
Class: Genetic Information Processing > Folding, sorting and degradation

## Genes
- EOS98_04405: RNA pyrophosphohydrolase [K08311; EC 3.6.1.-]
- EOS98_13630: ribonuclease E [K08300; EC 3.1.26.12]
- rhlB (EOS98_22765): ATP-dependent RNA helicase RhlB [K03732; EC 5.6.2.7]
- EOS98_04725: phosphopyruvate hydratase [K01689; EC 4.2.1.11]
- pnp (EOS98_02875): polyribonucleotide nucleotidyltransferase [K00962; EC 2.7.7.8]
- rhlE (EOS98_15040): ATP-dependent RNA helicase RhlE [K11927; EC 5.6.2.7]
- EOS98_20400: ribonuclease R [K12573; EC 3.1.13.1]
- EOS98_02890: DEAD/DEAH family ATP-dependent RNA helicase [K05592; EC 5.6.2.7]
- recQ (EOS98_22540): ATP-dependent DNA helicase RecQ [K03654; EC 5.6.2.4]
- rho (EOS98_22750): transcription termination factor Rho [K03628]
- EOS98_22000: ATP-dependent 6-phosphofructokinase [K00850; EC 2.7.1.11]
- dnaK (EOS98_19180): molecular chaperone DnaK [K04043]
- groL (EOS98_20595): chaperonin GroEL [K04077; EC 5.6.1.7]
- EOS98_20440: RNA chaperone Hfq [K03666]
- ppk1 (EOS98_06445): polyphosphate kinase 1 [K00937; EC 2.7.4.1]
- EOS98_18290: polynucleotide adenylyltransferase PcnB [K00970; EC 2.7.7.19]
